A KEGG organism pathway
Organism: Podospora pseudoanserina (Eukaryotes > Fungi > Ascomycetes > Sordariomycetes)
Genes are placed on KEGG's reference pathway by orthology. The organism may not use every step.

Reactions:
- cis-4-Hydroxy-D-proline => 1-Pyrroline-4-hydroxy-2-carboxylate. cis-4-Hydroxy-D-proline + Oxygen <=> 1-Pyrroline-4-hydroxy-2-carboxylate + Hydrogen peroxide (R04221, EC 1.4.3.3). Catalysed by D-amino-acid oxidase: DAO1 (QC764_608470).
- D-Arginine => D-Ornithine. D-Arginine + H2O <=> D-Ornithine + Urea (R02458, EC 3.5.3.10). Catalysed by guanidinobutyrase / D-arginase: QC764_116450, QC764_201200.
- D-Ornithine => 5-Amino-2-oxopentanoic acid. D-Ornithine + H2O + Oxygen <=> 5-Amino-2-oxopentanoic acid + Ammonia + Hydrogen peroxide (R02457, EC 1.4.3.3). Catalysed by D-amino-acid oxidase: DAO1.
- D-Arginine => 5-Guanidino-2-oxopentanoate. D-Arginine + H2O + Oxygen <=> 5-Guanidino-2-oxopentanoate + Ammonia + Hydrogen peroxide (R02923, EC 1.4.3.3). Catalysed by D-amino-acid oxidase: DAO1.
- D-Proline => 1-Pyrroline-2-carboxylate. D-Proline + Oxygen <=> 1-Pyrroline-2-carboxylate + Hydrogen peroxide (R02894, EC 1.4.3.3). Catalysed by D-amino-acid oxidase: DAO1.

Name of this pathway: D-Amino acid metabolism - Podospora pseudoanserina
KEGG pathway ppsa00470
Class: Metabolism > Metabolism of other amino acids
